FAD biosynthesis in Sulfobacillus thermosulfidooxidans DSM 9293

Class: Cofactor biosynthesis. Proteins placed by automatic annotation (unreviewed entries).

Sub-pathway: FAD from FMN
Step 1 of 1: FAD synthase (EC 2.7.7.2); riboflavin kinase (EC 2.7.1.26). Genes: SAMN00768000_2907 (A0A1W1WJW4)
  FMN + ATP + H(+) = FAD + diphosphate [RHEA:17237]
  riboflavin + ATP = FMN + ADP + H(+) [RHEA:14357]
